Pathway: Bacterial chemotaxis - Actinoplanes sichuanensis
KEGG pathway asic02030
Organism: Actinoplanes sichuanensis (Prokaryotes > Bacteria > Actinomycetota > Actinoplanes)
Projected from a reference pathway through KEGG orthologs, so not all of it need apply to this organism.
Class: Cellular Processes > Cell motility

## Interactions and regulation (reference wiring, genes placed by orthology)
  Key: -> activation, -| inhibition, => induced expression, =| repressed expression, --- binding, -+- dissociation, ..> indirect effect, -/- lost interaction, ... state change.
  Q0Z83_093330 [cheA]/Q0Z83_101310 [cheA]/Q0Z83_006900 [cheA] -> Q0Z83_093380 [cheY] group (Q0Z83_093380 [cheY], Q0Z83_093400 [cheY], Q0Z83_101300 [cheY], Q0Z83_101330 [cheY], Q0Z83_004810 [cheY], Q0Z83_021860 [cheY], Q0Z83_049110 [cheY]); cheB group (cheB, Q0Z83_093360 [cheB], Q0Z83_005060 [cheB], Q0Z83_006890 [cheB], Q0Z83_037680 [cheB], Q0Z83_041130 [cheB], Q0Z83_005050 [cheBR]) (phosphorylation)
  cheB group -> Q0Z83_101250 [mcp] group (Q0Z83_101250 [mcp], Q0Z83_108970 [mcp], Q0Z83_000920 [mcp], Q0Z83_002200 [mcp], Q0Z83_002720 [mcp], Q0Z83_003810 [mcp], Q0Z83_008360 [mcp], Q0Z83_012250 [mcp], Q0Z83_013530 [mcp], Q0Z83_015650 [mcp], Q0Z83_016360 [mcp], Q0Z83_024980 [mcp], Q0Z83_031420 [mcp], Q0Z83_033910 [mcp], Q0Z83_039910 [mcp], Q0Z83_039930 [mcp], Q0Z83_052760 [mcp], Q0Z83_058670 [mcp], Q0Z83_063200 [mcp], Q0Z83_083400 [mcp]) (demethylation, inhibition)
  Q0Z83_101250 [mcp] group -> the complex of Q0Z83_093340 [cheW] group (Q0Z83_093340 [cheW], Q0Z83_101260 [cheW], Q0Z83_006940 [cheW], Q0Z83_017520 [cheW], Q0Z83_039920 [cheW]) + Q0Z83_093330 [cheA]/Q0Z83_101310 [cheA]/Q0Z83_006900 [cheA]
  Q0Z83_093380 [cheY] group ..> the complex of Q0Z83_093490 [fliN] + fliM + fliG
  the complex of Q0Z83_093490 [fliN] + fliM + fliG ..> the complex of Q0Z83_093450 [motA] + motD
  Q0Z83_093370 [cheR]/Q0Z83_101290 [cheR]/Q0Z83_005050 [cheBR] -> Q0Z83_101250 [mcp] group (methylation, inhibition)
  Q0Z83_093490 [fliN] -| Q0Z83_093380 [cheY] group (dephosphorylation)
  D-Ribose -> rbsB_1 group (rbsB_1, rbsB_2, Q0Z83_008440 [rbsB], Q0Z83_034480 [rbsB], Q0Z83_045670 [rbsB])

## Genes
  Q0Z83_101250: methyl-accepting chemotaxis protein [K03406]
  Q0Z83_108970: hypothetical protein [K03406]
  Q0Z83_000920: methyl-accepting chemotaxis protein [K03406]
  Q0Z83_002200: methyl-accepting chemotaxis protein [K03406]
  Q0Z83_002720: methyl-accepting chemotaxis protein [K03406]
  Q0Z83_003810: hypothetical protein [K03406]
  Q0Z83_008360: hypothetical protein [K03406]
  Q0Z83_012250: hypothetical protein [K03406]
  Q0Z83_013530: methyl-accepting chemotaxis protein [K03406]
  Q0Z83_015650: hypothetical protein [K03406]
  Q0Z83_016360: methyl-accepting chemotaxis protein [K03406]
  Q0Z83_024980: methyl-accepting chemotaxis protein [K03406]
  Q0Z83_031420: methyl-accepting chemotaxis protein [K03406]
  Q0Z83_033910: methyl-accepting chemotaxis protein [K03406]
  Q0Z83_039910: PAS domain S-box protein [K03406]
  Q0Z83_039930: hypothetical protein [K03406]
  Q0Z83_052760: hypothetical protein [K03406]
  Q0Z83_058670: hypothetical protein [K03406]
  Q0Z83_063200: hypothetical protein [K03406]
  Q0Z83_083400: CHASE3 domain-containing protein [K03406]
  rbsB_1 (Q0Z83_006250): ribose ABC transporter substrate-binding protein RbsB [K10439]
  Q0Z83_008440: substrate-binding domain-containing protein [K10439]
  rbsB_2 (Q0Z83_027510): ribose ABC transporter substrate-binding protein RbsB [K10439]
  Q0Z83_034480: hypothetical protein [K10439]
  Q0Z83_045670: sugar ABC transporter substrate-binding protein [K10439]
  Q0Z83_093330: hybrid sensor histidine kinase/response regulator [K03407; EC 2.7.13.3]
  Q0Z83_101310: hypothetical protein [K03407; EC 2.7.13.3]
  Q0Z83_006900: hybrid sensor histidine kinase/response regulator [K03407; EC 2.7.13.3]
  Q0Z83_093340: chemotaxis protein CheW [K03408]
  Q0Z83_101260: chemotaxis protein CheW [K03408]
  Q0Z83_006940: hypothetical protein [K03408]
  Q0Z83_017520: chemotaxis protein CheW [K03408]
  Q0Z83_039920: chemotaxis protein CheW [K03408]
  Q0Z83_093380: chemotaxis response regulator CheY [K03413]
  Q0Z83_093400: chemotaxis response regulator CheY [K03413]
  Q0Z83_101300: response regulator [K03413]
  Q0Z83_101330: response regulator [K03413]
  Q0Z83_004810: response regulator [K03413]
  Q0Z83_021860: hypothetical protein [K03413]
  Q0Z83_049110: hypothetical protein [K03413]
  Q0Z83_093360: chemotaxis response regulator protein-glutamate methylesterase [K03412; EC 3.1.1.61, 3.5.1.44]
  cheB (Q0Z83_101270): chemotaxis-specific protein-glutamate methyltransferase CheB [K03412; EC 3.1.1.61, 3.5.1.44]
  Q0Z83_005060: chemotaxis protein CheB [K03412; EC 3.1.1.61, 3.5.1.44]
  Q0Z83_006890: chemotaxis protein CheB [K03412; EC 3.1.1.61, 3.5.1.44]
  Q0Z83_037680: chemotaxis protein CheB [K03412; EC 3.1.1.61, 3.5.1.44]
  Q0Z83_041130: hypothetical protein [K03412; EC 3.1.1.61, 3.5.1.44]
  Q0Z83_005050: PAS domain S-box protein [K13924; EC 2.1.1.80, 3.1.1.61]
  Q0Z83_093370: chemotaxis protein CheR [K00575; EC 2.1.1.80]
  Q0Z83_101290: protein-glutamate O-methyltransferase CheR [K00575; EC 2.1.1.80]
  fliG (Q0Z83_093620): flagellar motor switch protein FliG [K02410]
  fliM (Q0Z83_093480): flagellar motor switch protein FliM [K02416]
  Q0Z83_093490: hypothetical protein [K02417]
  Q0Z83_093450: flagellar motor protein [K02556]
  motD (Q0Z83_093460): flagellar motor protein MotD [K02557]
